Pathway: Naphthalene degradation - Gordonia sihwensis
KEGG pathway gsi00626
Organism: Gordonia sihwensis (Prokaryotes > Bacteria > Actinomycetota > Gordonia)
Genes are placed on KEGG's reference pathway by orthology. The organism may not use every step.
Class: Metabolism > Xenobiotics biodegradation and metabolism

## Reactions
1-Hydroxymethylnaphthalene => 1-Naphthaldehyde. 1-Hydroxymethylnaphthalene + NAD+ <=> 1-Naphthaldehyde + NADH + H+ (R06917, EC 1.1.1.1). Catalysed by S-(hydroxymethyl)glutathione dehydrogenase / alcohol dehydrogenase: P5P27_12445; alcohol dehydrogenase, propanol-preferring: P5P27_17350.
(2-Naphthyl)methanol => 2-Naphthaldehyde. (2-Naphthyl)methanol + NAD+ <=> 2-Naphthaldehyde + NADH + H+ (R06927, EC 1.1.1.1). Catalysed by S-(hydroxymethyl)glutathione dehydrogenase / alcohol dehydrogenase: P5P27_12445; alcohol dehydrogenase, propanol-preferring: P5P27_17350.
